Phospholipid metabolism in Mycolicibacterium tusciae

Class: Lipid metabolism. Proteins placed by automatic annotation (unreviewed entries).

Other members. Genes: BST47_21070 (A0A1X0JK54), BST47_19290 (A0A1X0JLL2)
